1,4-dihydroxy-2-naphthoate biosynthesis in Isoptericola sediminis

Class: Quinol/quinone metabolism. Proteins placed by automatic annotation (unreviewed entries).

Sub-pathway: 1,4-dihydroxy-2-naphthoate from chorismate
Step 2 of 7: 2-succinyl-5-enolpyruvyl-6-hydroxy-3-cyclohexene-1-carboxylic-acid synthase (EC 2.2.1.9). Genes: menD (HLI28_02885, A0A849K5S2)
  isochorismate + 2-oxoglutarate + H(+) = 5-enolpyruvoyl-6-hydroxy-2-succinyl-cyclohex-3-ene-1-carboxylate + CO2 [RHEA:25593]
Step 4 of 7: o-succinylbenzoate synthase (EC 4.2.1.113). Genes: menC (HLI28_02890, A0A849K070)
  (1R,6R)-6-hydroxy-2-succinyl-cyclohexa-2,4-diene-1-carboxylate = 2-succinylbenzoate + H2O [RHEA:10196]
Step 6 of 7: 1,4-dihydroxy-2-naphthoyl-CoA synthase (EC 4.1.3.36). Genes: menB (HLI28_02900, A0A849K2I3)
  2-succinylbenzoyl-CoA + H(+) = 1,4-dihydroxy-2-naphthoyl-CoA + H2O [RHEA:26562]
